One subsystem of EMBL GEMs Robbsia andropogonis ICMP2807, a genome-scale metabolic model of Robbsia andropogonis ICMP2807: 10 reactions and 5 genes.
The model file names no subsystems; reactions are grouped by the subsystem or pathway that their identifiers have in BiGG, VMH, KEGG or MetaCyc, so a group may be only a fragment of its pathway.

reaction | equation | compartment | EC | gene rule | PMID
Arginase | L-Arginine + H2O -> Urea + L Ornithine | cytosol | 3.5.3.1 | WP_082102455.1 | -
Ornithine transaminase | 2-Oxoglutarate + L Ornithine -> L-Glutamate + L-Glutamate 5-semialdehyde | cytosol | 2.6.1.13 | WP_082102470.1 | -
D alanyl aminopeptidase | D-Alanyl-D-alanine + H2O -> 2 D-Alanine | extracellular space | 3.4.13.22 | HWX86_RS12445 [WP_024904830_1] | -
Dihydroxy acid dehydratase  2 3 dihydroxy 3 methylpentanoate | (R)-2,3-Dihydroxy-3-methylpentanoate -> H2O + R 2 Oxo 3 methylpentanoate | cytosol | - | araD [WP_024905093_1] | -
Isoleucine dehydrogenase | H2O + L-Isoleucine + Nicotinamide adenine dinucleotide <-> H+ + Nicotinamide adenine dinucleotide - reduced + Ammonium + R 2 Oxo 3 methylpentanoate | cytosol | 1.4.1.20, 1.4.1.9 | - | -
Methylmalonate semialdehyde dehydrogenase  acylating | Coenzyme A + Nicotinamide adenine dinucleotide + S Methylmalonate semialdehyde -> CO2 + Nicotinamide adenine dinucleotide - reduced + Propanoyl-CoA | cytosol | - | - | -
5 deoxyribos 5 ylhomocysteinase | H2O + S-Ribosyl-L-homocysteine -> L-Homocysteine + D-Ribose | cytosol | 4.4.1.21 | - | -
Sulfinoalanine decarboxylase | L-Cysteate -> CO2 + Taurine | cytosol | 4.1.1.15, 4.1.1.29 | - | -
L methionine R oxide reductase  trdrd | Reduced thioredoxin + L methionine R oxide -> H2O + L-Methionine + Oxidized thioredoxin | cytosol | - | msrB [WP_024902984_1] | -
L methionine R oxide  H2O2 | Hydrogen peroxide + L-Methionine -> H2O + L methionine R oxide | cytosol | - | msrB [WP_024902984_1] | -

Subsystem: Amino acids and related molecules